Organism: Pseudoxanthomonas wuyuanensis. Proteins placed by automatic annotation (unreviewed entries).

Other members. Genes: SAMN06296416_10697 (A0A286D917), SAMN06296416_10698 (A0A286D918)

Pathway: poly-(R)-3-hydroxybutanoate biosynthesis (biopolymer metabolism) in Pseudoxanthomonas wuyuanensis.
